Pathway: Cornified envelope formation - Caulobacter vibrioides NA1000
KEGG pathway ccs04382
Organism: Caulobacter vibrioides NA1000 (Prokaryotes > Bacteria > Alphaproteobacteria > Caulobacter)
The steps and any description are KEGG's general ones. This genome's genes are matched to them by orthology.
Class: Organismal Systems > Development and regeneration

## Genes
CCNA_01220: 7-keto-8-aminopelargonate synthetase [K00654; EC 2.3.1.50]
CCNA_01833: glucosylceramidase [K01201; EC 3.2.1.45]
CCNA_01010: histidine ammonia-lyase [K01745; EC 4.3.1.3]
